IMP biosynthesis via de novo pathway in Siansivirga zeaxanthinifaciens CC-SAMT-1

Class: Purine metabolism. Proteins placed by automatic annotation (unreviewed entries).

Sub-pathway: IMP from 5-formamido-1-(5-phospho-D-ribosyl)imidazole-4-carboxamide
Step 1 of 1: IMP cyclohydrolase (EC 3.5.4.10); phosphoribosylaminoimidazolecarboxamide formyltransferase (EC 2.1.2.3). Genes: purH (AW14_06390, A0A0C5W849)
  IMP + H2O = 5-formamido-1-(5-phospho-D-ribosyl)imidazole-4-carboxamide [RHEA:18445]
  (6R)-10-formyltetrahydrofolate + 5-amino-1-(5-phospho-beta-D-ribosyl)imidazole-4-carboxamide = 5-formamido-1-(5-phospho-D-ribosyl)imidazole-4-carboxamide + (6S)-5,6,7,8-tetrahydrofolate [RHEA:22192]

Sub-pathway: N(1)-(5-phospho-D-ribosyl)glycinamide from 5-phospho-alpha-D-ribose 1-diphosphate
Step 2 of 2: phosphoribosylamine--glycine ligase (EC 6.3.4.13). Genes: purD (AW14_03620, A0A0C5W9A9)
  5-phospho-beta-D-ribosylamine + glycine + ATP = N(1)-(5-phospho-beta-D-ribosyl)glycinamide + ADP + phosphate + H(+) [RHEA:17453]

Sub-pathway: N(2)-formyl-N(1)-(5-phospho-D-ribosyl)glycinamide from N(1)-(5-phospho-D-ribosyl)glycinamide (10-formyl THF route)
Step 1 of 1: phosphoribosylglycinamide formyltransferase 1 (EC 2.1.2.2). Genes: AW14_04740 (A0A0C5W9N8)
  N(1)-(5-phospho-beta-D-ribosyl)glycinamide + (6R)-10-formyltetrahydrofolate = N(2)-formyl-N(1)-(5-phospho-beta-D-ribosyl)glycinamide + (6S)-5,6,7,8-tetrahydrofolate + H(+) [RHEA:15053]

Sub-pathway: 5-amino-1-(5-phospho-D-ribosyl)imidazole from N(2)-formyl-N(1)-(5-phospho-D-ribosyl)glycinamide
Step 1 of 2: phosphoribosylformylglycinamidine synthase (EC 6.3.5.3). Genes: purL (AW14_07330, A0A0C5WAV5)
  N(2)-formyl-N(1)-(5-phospho-beta-D-ribosyl)glycinamide + L-glutamine + ATP + H2O = 2-formamido-N(1)-(5-O-phospho-beta-D-ribosyl)acetamidine + L-glutamate + ADP + phosphate + H(+) [RHEA:17129]
Step 2 of 2: phosphoribosylformylglycinamidine cyclo-ligase (EC 6.3.3.1). Genes: AW14_14505 (A0A0C5WEM3)
  2-formamido-N(1)-(5-O-phospho-beta-D-ribosyl)acetamidine + ATP = 5-amino-1-(5-phospho-beta-D-ribosyl)imidazole + ADP + phosphate + H(+) [RHEA:23032]

Sub-pathway: 5-amino-1-(5-phospho-D-ribosyl)imidazole-4-carboxylate from 5-amino-1-(5-phospho-D-ribosyl)imidazole (N5-CAIR route)
Step 1 of 2: 5-(carboxyamino)imidazole ribonucleotide synthase (EC 6.3.4.18). Genes: purK (AW14_01365, A0A0C5W5S0)
  5-amino-1-(5-phospho-beta-D-ribosyl)imidazole + hydrogencarbonate + ATP = 5-carboxyamino-1-(5-phospho-D-ribosyl)imidazole + ADP + phosphate + 2 H(+) [RHEA:19317]
Step 2 of 2: 5-(carboxyamino)imidazole ribonucleotide mutase (EC 5.4.99.18). Genes: purE (AW14_01370, A0A0C5WAU5)
  5-carboxyamino-1-(5-phospho-D-ribosyl)imidazole + H(+) = 5-amino-1-(5-phospho-D-ribosyl)imidazole-4-carboxylate [RHEA:13193]

Sub-pathway: 5-amino-1-(5-phospho-D-ribosyl)imidazole-4-carboxamide from 5-amino-1-(5-phospho-D-ribosyl)imidazole-4-carboxylate
Step 1 of 2: phosphoribosylaminoimidazolesuccinocarboxamide synthase (EC 6.3.2.6). Genes: purC (AW14_10145, A0A0C5W9X0)
  5-amino-1-(5-phospho-D-ribosyl)imidazole-4-carboxylate + L-aspartate + ATP = (2S)-2-[5-amino-1-(5-phospho-beta-D-ribosyl)imidazole-4-carboxamido]succinate + ADP + phosphate + 2 H(+) [RHEA:22628]
Step 2 of 2: adenylosuccinate lyase (EC 4.3.2.2). Genes: AW14_07530 (A0A0C5WAY2)
  (2S)-2-[5-amino-1-(5-phospho-beta-D-ribosyl)imidazole-4-carboxamido]succinate = 5-amino-1-(5-phospho-beta-D-ribosyl)imidazole-4-carboxamide + fumarate [RHEA:23920]
  N(6)-(1,2-dicarboxyethyl)-AMP = fumarate + AMP [RHEA:16853]

Sub-pathway: formate from 10-formyl-5,6,7,8-tetrahydrofolate
Step 1 of 1: formyltetrahydrofolate deformylase (EC 3.5.1.10). Genes: purU (AW14_14455, A0A0C5WHL4)
  (6R)-10-formyltetrahydrofolate + H2O = (6S)-5,6,7,8-tetrahydrofolate + formate + H(+) [RHEA:19833]
